Organism: Paracoccus sanguinis. Proteins placed by automatic annotation (unreviewed entries).

Member: 3-hydroxyacyl-CoA dehydrogenase (EC 1.1.1.35). Genes: SAMN05444276_102396 (A0A1H2X7J4), SAMN05444276_10627 (A0A1H3BGX6)
  a (3S)-3-hydroxyacyl-CoA + NAD(+) = a 3-oxoacyl-CoA + NADH + H(+) [RHEA:22432]

Pathway: fatty acid beta-oxidation (lipid metabolism) in Paracoccus sanguinis.
